A KEGG organism pathway
Organism: Malassezia globosa (Eukaryotes > Fungi > Basidiomycetes > Malasseziomycetes)
Genes are placed on KEGG's reference pathway by orthology. The organism may not use every step.

## Reactions
* UDP-glucose => UDP-glucuronate. UDP-glucose + H2O + 2 NAD+ <=> UDP-glucuronate + 2 NADH + 2 H+ (R00286, EC 1.1.1.22). Catalysed by UDPglucose 6-dehydrogenase: MGL_2955.
* L-Gulono-1,4-lactone => L-xylo-Hexulonolactone. L-Gulono-1,4-lactone + Oxygen <=> L-xylo-Hexulonolactone + Hydrogen peroxide (R03184, EC 1.1.3.8). Catalysed by L-gulonolactone oxidase: MGL_0958.
* D-Glucuronolactone <=> D-Glucarate. D-Glucuronolactone + NAD+ + 2 H2O <=> D-Glucarate + NADH + H+ (R02957, EC 1.2.1.3). Catalysed by aldehyde dehydrogenase (NAD+): MGL_1733, MGL_3017.
* 2,5-Dioxopentanoate <=> 2-Oxoglutarate. 2,5-Dioxopentanoate + NADP+ + H2O <=> 2-Oxoglutarate + NADPH + H+ (R00264, EC 1.2.1.3). Catalysed by aldehyde dehydrogenase (NAD+): MGL_1733, MGL_3017.
* D-Arabinose <=> D-Arabinono-1,4-lactone. D-Arabinose + NAD+ <=> D-Arabinono-1,4-lactone + NADH + H+ (R01574, EC 1.1.1.116). Catalysed by D-arabinose 1-dehydrogenase: MGL_4180.

## Compounds on the reference map, across all species
Pyruvate; 2-Oxoglutarate; UDP-glucose; Ascorbate; GDP-mannose; myo-Inositol; UDP-glucuronate; D-Glucuronate; D-Arabinose; D-Xylulose 5-phosphate; L-Arabinose; D-Galacturonate; 2,5-Dioxopentanoate; L-Arabinonate; D-Tagaturonate; UDP-D-galacturonate; 3-Dehydro-L-gulonate; D-Arabinono-1,4-lactone; 5-Dehydro-4-deoxy-D-glucarate; 2-Dehydro-3-deoxy-L-arabinonate; L-Gulonate; D-Glucarate; D-Arabinonate; D-Galactarate; L-Gulono-1,4-lactone; Monodehydroascorbate; L-Ribulose 5-phosphate; L-Arabinono-1,4-lactone; L-Galactono-1,4-lactone; 2-Hydroxy-3-oxopropanoate; Threonate; L-Galactose; GDP-L-galactose; D-Glucuronolactone; beta-D-Glucuronoside; 3-Dehydro-L-threonate; L-xylo-Hexulonolactone; L-Xylulose 5-phosphate; 2-Dehydro-3-deoxy-D-xylonate; 2-Dehydro-3-deoxy-D-glucarate; 1-Phospho-alpha-D-galacturonate; (4R,5S)-4,5,6-Trihydroxy-2,3-dioxohexanoate; D-Glucuronate 1-phosphate; L-Xylonate; L-Lyxonate; Dehydroascorbate; Dehydro-D-arabinono-1,4-lactone; 3-Dehydro-L-gulonate 6-phosphate; L-Gulose; L-Gulose 1-phosphate; GDP-L-gulose; beta-L-Galactose 1-phosphate; L-Galactonate; L-Ascorbate 6-phosphate; D-Galactaro-1,5-lactone; D-Galactaro-1,4-lactone; L-Galactono-1,5-lactone

This pathway is Ascorbate and aldarate metabolism - Malassezia globosa.
KEGG pathway mgl00053
Class: Metabolism > Carbohydrate metabolism

## Related pathways
* Citrate cycle (TCA cycle); Pentose and glucuronate interconversions; Fructose and mannose metabolism; Amino sugar and nucleotide sugar metabolism; Glyoxylate and dicarboxylate metabolism
